L-tryptophan biosynthesis in Pseudoalteromonas piratica

Class: Amino-acid biosynthesis. Proteins placed by automatic annotation (unreviewed entries).

Sub-pathway: L-tryptophan from chorismate
Step 1 of 5: anthranilate synthase (EC 4.1.3.27). Genes: OM33_09455 (A0A0A7EH89)
  chorismate + L-glutamine = anthranilate + pyruvate + L-glutamate + H(+) [RHEA:21732]
Step 2 of 5: anthranilate phosphoribosyltransferase (EC 2.4.2.18). Genes: trpD (OM33_09445, A0A0A7EF93)
  N-(5-phospho-beta-D-ribosyl)anthranilate + diphosphate = 5-phospho-alpha-D-ribose 1-diphosphate + anthranilate [RHEA:11768]
Step 4 of 5: indole-3-glycerol-phosphate synthase (EC 4.1.1.48); phosphoribosylanthranilate isomerase (EC 5.3.1.24). Genes: trpF (OM33_09440, A0A0A7EFF3)
  1-(2-carboxyphenylamino)-1-deoxy-D-ribulose 5-phosphate + H(+) = (1S,2R)-1-C-(indol-3-yl)glycerol 3-phosphate + CO2 + H2O [RHEA:23476]
  N-(5-phospho-beta-D-ribosyl)anthranilate = 1-(2-carboxyphenylamino)-1-deoxy-D-ribulose 5-phosphate [RHEA:21540]
Step 5 of 5: tryptophan synthase (EC 4.2.1.20). Genes: trpB (OM33_09435, A0A0A7EFM7), trpA (OM33_09430, A0A0A7EH84)
  (1S,2R)-1-C-(indol-3-yl)glycerol 3-phosphate + L-serine = D-glyceraldehyde 3-phosphate + L-tryptophan + H2O [RHEA:10532]
